Organism: Erysipelothrix piscisicarius. Proteins placed by automatic annotation (unreviewed entries).

Sub-pathway: L-cysteine from L-serine
Step 1 of 2: serine O-acetyltransferase (EC 2.3.1.30). Genes: cysE (EEI45_07815, A0A3Q8S357)
  L-serine + acetyl-CoA = O-acetyl-L-serine + CoA [RHEA:24560]
Step 2 of 2: cysteine synthase (EC 2.5.1.47). Genes: cysK (EEI45_07460, A0A3S8RNQ5)
  O-acetyl-L-serine + hydrogen sulfide = L-cysteine + acetate [RHEA:14829]

Pathway: L-cysteine biosynthesis (amino-acid biosynthesis) in Erysipelothrix piscisicarius.
